Organism: Pseudoalteromonas translucida TAC125. Proteins placed by automatic annotation (unreviewed entries).

Sub-pathway: AMP from IMP
Step 2 of 2: adenylosuccinate lyase (EC 4.3.2.2). Genes: purB (PSHAa1692, Q3IH14)
  N(6)-(1,2-dicarboxyethyl)-AMP = fumarate + AMP [RHEA:16853]
  (2S)-2-[5-amino-1-(5-phospho-beta-D-ribosyl)imidazole-4-carboxamido]succinate = 5-amino-1-(5-phospho-beta-D-ribosyl)imidazole-4-carboxamide + fumarate [RHEA:23920]

Pathway: AMP biosynthesis via de novo pathway (purine metabolism) in Pseudoalteromonas translucida TAC125.
